L-arginine biosynthesis in Dyadobacter jejuensis

Class: Amino-acid biosynthesis. Proteins placed by automatic annotation (unreviewed entries).

Sub-pathway: N(2)-acetyl-L-ornithine from L-glutamate
Step 2 of 4: acetylglutamate kinase (EC 2.7.2.8). Genes: argB (CLV98_101255, A0A316ARX6)
  N-acetyl-L-glutamate + ATP = N-acetyl-L-glutamyl 5-phosphate + ADP [RHEA:14629]
Step 3 of 4: N-acetyl-gamma-glutamyl-phosphate reductase (EC 1.2.1.38). Genes: argC (CLV98_101474, A0A316ARD1)
  N-acetyl-L-glutamate 5-semialdehyde + phosphate + NADP(+) = N-acetyl-L-glutamyl 5-phosphate + NADPH + H(+) [RHEA:21588]

Sub-pathway: carbamoyl phosphate from bicarbonate
Step 1 of 1: carbamoyl-phosphate synthase (glutamine-hydrolyzing) (EC 6.3.5.5). Genes: carA (CLV98_106169, A0A316B4Z2)
  hydrogencarbonate + L-glutamine + 2 ATP + H2O = carbamoyl phosphate + L-glutamate + 2 ADP + phosphate + 2 H(+) [RHEA:18633]
  L-glutamine + H2O = L-glutamate + NH4(+) [RHEA:15889]

Sub-pathway: L-arginine from L-ornithine and carbamoyl phosphate
Step 3 of 3: argininosuccinate lyase (EC 4.3.2.1). Genes: argH (CLV98_101276, A0A316ATV0)
  2-(N(omega)-L-arginino)succinate = fumarate + L-arginine [RHEA:24020]

Not placed at a step:
Member: N-succinylornithine carbamoyltransferase (EC 2.1.3.11). Genes: argF' (CLV98_101472, A0A316AS86)
  N(2)-succinyl-L-ornithine + carbamoyl phosphate = N(2)-succinyl-L-citrulline + phosphate + H(+) [RHEA:25884]
Other members. Genes: CLV98_101475 (A0A316ASQ4)
